CTP biosynthesis via de novo pathway in Duganella radicis

Class: Pyrimidine metabolism. Proteins placed by automatic annotation (unreviewed entries).

Sub-pathway: UDP from UMP (UMPK route)
Step 1 of 1: UMP kinase (EC 2.7.4.22). Genes: pyrH (GM676_12595, A0A6L6PH76)
  UMP + ATP = UDP + ADP [RHEA:24400]

Sub-pathway: CTP from UDP
Step 2 of 2: CTP synthase (glutamine hydrolyzing) (EC 6.3.4.2). Genes: pyrG (GM676_17555, A0A6L6PJV0)
  UTP + L-glutamine + ATP + H2O = CTP + L-glutamate + ADP + phosphate + 2 H(+) [RHEA:26426]
  UTP + NH4(+) + ATP = CTP + ADP + phosphate + 2 H(+) [RHEA:16597]
  L-glutamine + H2O = L-glutamate + NH4(+) [RHEA:15889]
